Serine biosynthesis in Ensifer adhaerens Casida A

Genome GCF_000697965.2 (Alphaproteobacteria); 4 of 4 orthologous groups present.

- SerA, Phosphoglycerate dehydrogenase (COG0111; EC 1.1.1.95): FA04_RS11275 (WP_034792206.1, 345 aa), FA04_RS14495 (WP_034806426.1, 531 aa), FA04_RS18290 (WP_034805033.1, 319 aa), FA04_RS18930 (WP_034804717.1, 342 aa), FA04_RS34060 (WP_034800024.1, 412 aa)
  (2R)-3-phosphoglycerate + NAD(+) = 3-phosphooxypyruvate + NADH + H(+)
- SerC, Phosphoserine aminotransferase (COG1932; EC 2.6.1.52): FA04_RS14500 (WP_034806423.1, 392 aa)
  (1) O-phospho-L-serine + 2-oxoglutarate = 3-phosphooxypyruvate + L-glutamate. (2) 4-(phosphooxy)-L-threonine + 2-oxoglutarate = (R)-3-hydroxy-2-oxo-4-phosphooxybutanoate + L-glutamate
- SerB, Phosphoserine phosphatase (COG0560; EC 3.1.3.3): FA04_RS10625 (WP_034792631.1, 295 aa), FA04_RS21675 (WP_034799720.1, 343 aa)
  (1) O-phospho-L-serine + H2O = L-serine + phosphate. (2) O-phospho-D-serine + H2O = D-serine + phosphate
- GlyA, Glycine/serine hydroxymethyltransferase (COG0112; EC 2.1.2.1): FA04_RS04710 (WP_034803759.1, 431 aa)
  (6R)-5,10-methylene-5,6,7,8-tetrahydrofolate + glycine + H2O = (6S)-5,6,7,8-tetrahydrofolate + L-serine
